One subsystem of EMBL GEMs Hydrogenibacillus schlegelii MA 48, a genome-scale metabolic model of Hydrogenibacillus schlegelii MA 48: 47 reactions and 24 genes.
The model file names no subsystems; reactions are grouped by the subsystem or pathway that their identifiers have in BiGG, VMH, KEGG or MetaCyc, so a group may be only a fragment of its pathway.

1. Acetyl-CoA C-acetyltransferase, EC 2.3.1.9
   2 Acetyl-CoA ⇌ Acetoacetyl-CoA + CoA  (cytosol)
   Genes: WP_066197254.1 or WP_066198256.1 or WP_066201479.1

2. 3-hydroxyacyl-CoA dehydrogenase (acetoacetyl-CoA), EC 1.1.1.35
   Acetoacetyl-CoA + H+ + NADH ⇌ (S)-3-Hydroxybutanoyl-CoA + NAD+  (cytosol)
   Genes: WP_082718559.1

3. 3-hydroxyacyl-CoA dehydratase (3-hydroxybutanoyl-CoA), EC 4.2.1.55
   (S)-3-Hydroxybutanoyl-CoA ⇌ Crotonoyl-CoA + H2O  (cytosol)
   Genes: WP_066198232.1 or WP_066198271.1 or WP_066203357.1 or WP_082718072.1 or WP_082718568.1

4. Acyl-CoA dehydrogenase (butanoyl-CoA), EC 1.3.99.3
   Butanoyl-CoA + FAD ⇌ Crotonoyl-CoA + FADH2  (cytosol)
   Genes: WP_066197283.1

5. 3-hydroxyacyl-CoA dehydrogenase (acetoacetyl-CoA), EC 1.1.1.35
   (S)-3-Hydroxybutanoyl-CoA + NAD+ → Acetoacetyl-CoA + H+ + NADH  (cytosol)
   Genes: WP_066202365.1 or WP_066203885.1

6. Acetyl-CoA C-acyltransferase (butanoyl-CoA) (r), EC 2.3.1.9
   Acetyl-CoA + Butanoyl-CoA ⇌ 3-Oxohexanoyl-CoA + CoA  (cytosol)
   Genes: WP_066197254.1 or WP_066202781.1

7. 3-hydroxyacyl-CoA dehydrogenase (3-oxohexanoyl-CoA), EC 1.1.1.35
   3-Oxohexanoyl-CoA + H+ + NADH ⇌ (S)-3-Hydroxyhexanoyl-CoA + NAD+  (cytosol)
   Genes: WP_082718365.1 or WP_082718559.1

8. 3-hydroxyacyl-CoA dehydratase (3-hydroxyhexanoyl-CoA), EC 4.2.1.74
   (S)-3-Hydroxyhexanoyl-CoA ⇌ H2O + Trans-Hex-2-enoyl-CoA  (cytosol)
   Genes: WP_066198232.1 or WP_066198271.1 or WP_066203357.1 or WP_082718072.1 or WP_082718568.1

9. Acyl-CoA dehydrogenase (hexanoyl-CoA), EC 1.3.99.3
   FAD + Hexanoyl-CoA (n-C6:0CoA) ⇌ FADH2 + Trans-Hex-2-enoyl-CoA  (cytosol)
   Genes: WP_066197283.1

10. 3-hydroxyacyl-CoA dehydrogenase (3-oxohexanoyl-CoA), EC 1.1.1.35
   (S)-3-Hydroxyhexanoyl-CoA + NAD+ → 3-Oxohexanoyl-CoA + H+ + NADH  (cytosol)
   Genes: WP_066202365.1 or WP_066203885.1

11. Acetyl-CoA C-acyltransferase (hexanoyl-CoA) (r), EC 2.3.1.9
   Acetyl-CoA + Hexanoyl-CoA (n-C6:0CoA) ⇌ 3-Oxooctanoyl-CoA + CoA  (cytosol)
   Genes: WP_066202781.1

12. 3-hydroxyacyl-CoA dehydrogenase (3-oxooctanoyl-CoA), EC 1.1.1.35
   3-Oxooctanoyl-CoA + H+ + NADH ⇌ (S)-3-Hydroxyoctanoyl-CoA + NAD+  (cytosol)
   Genes: WP_082718365.1 or WP_082718559.1

13. 3-hydroxyacyl-CoA dehydratase (3-hydroxyoctanoyl-CoA), EC 4.2.1.74
   (S)-3-Hydroxyoctanoyl-CoA ⇌ H2O + Trans-Oct-2-enoyl-CoA  (cytosol)
   Genes: WP_066198232.1 or WP_066198271.1 or WP_066203357.1 or WP_082718072.1 or WP_082718568.1

14. Acyl-CoA dehydrogenase (octanoyl-CoA), EC 1.3.99.3
   FAD + Octanoyl-CoA (n-C8:0CoA) ⇌ FADH2 + Trans-Oct-2-enoyl-CoA  (cytosol)
   Genes: WP_066197283.1

15. 3-hydroxyacyl-CoA dehydrogenase (3-oxooctanoyl-CoA), EC 1.1.1.35
   (S)-3-Hydroxyoctanoyl-CoA + NAD+ → 3-Oxooctanoyl-CoA + H+ + NADH  (cytosol)
   Genes: WP_066202365.1 or WP_066203885.1

16. Acetyl-CoA C-acyltransferase (octanoyl-CoA) (r), EC 2.3.1.9
   Acetyl-CoA + Octanoyl-CoA (n-C8:0CoA) ⇌ 3-Oxodecanoyl-CoA + CoA  (cytosol)
   Genes: WP_066202781.1

17. 3-hydroxyacyl-CoA dehydrogenase (3-oxodecanoyl-CoA), EC 1.1.1.35
   3-Oxodecanoyl-CoA + H+ + NADH ⇌ (S)-3-Hydroxydecanoyl-CoA + NAD+  (cytosol)
   Genes: WP_082718365.1 or WP_082718559.1

18. 3-hydroxyacyl-CoA dehydratase (3-hydroxydecanoyl-CoA), EC 4.2.1.74
   (S)-3-Hydroxydecanoyl-CoA ⇌ Trans-Dec-2-enoyl-CoA + H2O  (cytosol)
   Genes: WP_066198232.1 or WP_066198271.1 or WP_066203357.1 or WP_082718072.1 or WP_082718568.1

19. Acyl-CoA dehydrogenase (decanoyl-CoA), EC 1.3.99.3
   Decanoyl-CoA (n-C10:0CoA) + FAD ⇌ Trans-Dec-2-enoyl-CoA + FADH2  (cytosol)
   Genes: WP_066197283.1

20. 3-hydroxyacyl-CoA dehydrogenase (3-oxodecanoyl-CoA), EC 1.1.1.35
   (S)-3-Hydroxydecanoyl-CoA + NAD+ → 3-Oxodecanoyl-CoA + H+ + NADH  (cytosol)
   Genes: WP_066202365.1 or WP_066203885.1

21. Acetyl-CoA C-acyltransferase (tetradecanoyl-CoA) (r), EC 2.3.1.9
   Acetyl-CoA + Tetradecanoyl-CoA (n-C14:0CoA) ⇌ 3-Oxohexadecanoyl-CoA + CoA  (cytosol)
   Genes: WP_066202781.1

22. 3-hydroxyacyl-CoA dehydrogenase (3-oxohexadecanoyl-CoA), EC 1.1.1.35
   3-Oxohexadecanoyl-CoA + H+ + NADH ⇌ (S)-3-Hydroxyhexadecanoyl-CoA + NAD+  (cytosol)
   Genes: WP_082718365.1 or WP_082718559.1

23. 3-hydroxyacyl-CoA dehydratase (3-hydroxyhexadecanoyl-CoA), EC 4.2.1.74
   (S)-3-Hydroxyhexadecanoyl-CoA ⇌ H2O + Trans-Hexadec-2-enoyl-CoA  (cytosol)
   Genes: WP_066198232.1 or WP_066198271.1 or WP_066203357.1 or WP_082718072.1 or WP_082718568.1

24. Acyl-CoA dehydrogenase (hexadecanoyl-CoA), EC 1.3.99.3
   FAD + Palmitoyl-CoA (n-C16:0CoA) ⇌ FADH2 + Trans-Hexadec-2-enoyl-CoA  (cytosol)
   Genes: WP_066197283.1

25. 3-cis-2-trans-enoyl-CoA isomerase, EC 5.3.3.8
   Hexadecenoyl-CoA (n-C16:1CoA) ⇌ Trans-Hexadec-2-enoyl-CoA  (cytosol)
   Genes: WP_066203357.1 or WP_066203885.1 or WP_082718072.1 or WP_082718568.1

26. 3-hydroxyacyl-CoA dehydrogenase (3-oxohexadecanoyl-CoA), EC 1.1.1.35
   (S)-3-Hydroxyhexadecanoyl-CoA + NAD+ → 3-Oxohexadecanoyl-CoA + H+ + NADH  (cytosol)
   Genes: WP_066202365.1 or WP_066203885.1

27. Acetyl-CoA carboxylase, EC 6.4.1.2
   Acetyl-CoA + ATP + Bicarbonate → ADP + H+ + Malonyl-CoA + Phosphate  (cytosol)
   Genes: WP_066203500.1 and WP_066203824.1 and WP_066203826.1 and WP_082718174.1 and WP_082910530.1

28. Malonyl-CoA-ACP transacylase, EC 2.3.1.86
   Acyl carrier protein + Malonyl-CoA ⇌ CoA + Malonyl-[acyl-carrier protein]  (cytosol)
   Genes: WP_066200274.1

29. Beta-ketoacyl-ACP synthase, EC 2.3.1.86
   Acetyl-ACP + H+ + Malonyl-[acyl-carrier protein] → Acyl carrier protein + Acetoacetyl-ACP + CO2  (cytosol)
   Genes: WP_066199918.1 or WP_066199932.1 or (WP_066199918.1 and WP_066199932.1)

30. Acetyl-CoA ACP transacylase, EC 2.3.1.86
   Acyl carrier protein + Acetyl-CoA ⇌ Acetyl-ACP + CoA  (cytosol)
   Genes: WP_066199918.1 or WP_066199932.1

31. Beta-ketoacyl-ACP synthase (2), EC 2.3.1.180
   Acetyl-CoA + H+ + Malonyl-[acyl-carrier protein] → Acetoacetyl-ACP + CO2 + CoA  (cytosol)
   Genes: WP_066199918.1 or WP_066199932.1 or (WP_066199918.1 and WP_066199932.1)

32. 3-hydroxy-myristoyl-ACP synthesis
   Dodecanoyl-ACP (n-C12:0ACP) + 2 H+ + Malonyl-[acyl-carrier protein] + NADPH → (R)-3-Hydroxytetradecanoyl-[acyl-carrier protein] + Acyl carrier protein + CO2 + NADP+  (cytosol)
   Genes: (WP_066198354.1 and WP_066199918.1 and WP_066199932.1) or (WP_066199918.1 and WP_066199921.1 and WP_066199932.1)

33. Malonyl-ACP decarboxylase, EC 4.1.1.87
   H+ + Malonyl-[acyl-carrier protein] → Acetyl-ACP + CO2  (cytosol)
   Genes: WP_066199918.1 or WP_066199932.1

34. Acyl-CoA dehydrogenase (dodecanoyl-CoA), EC 1.3.99.3
   Dodecanoyl-CoA (n-C12:0CoA) + FAD → Trans-Dodec-2-enoyl-CoA + FADH2  (cytosol)
   Genes: WP_066197283.1

35. 3-hydroxyacyl-CoA dehydratase (3-hydroxydodecanoyl-CoA), EC 4.2.1.74
   (S)-3-Hydroxydodecanoyl-CoA ⇌ Trans-Dodec-2-enoyl-CoA + H2O  (cytosol)
   Genes: WP_066198271.1 or WP_066203357.1 or WP_082718072.1 or WP_082718568.1

36. Acyl-CoA dehydrogenase (tetradecanoyl-CoA), EC 1.3.99.3
   FAD + Tetradecanoyl-CoA (n-C14:0CoA) ⇌ FADH2 + Trans-Tetradec-2-enoyl-CoA  (cytosol)
   Genes: WP_066197283.1

37. 3-cis-2-trans-enoyl-CoA isomerase, EC 5.3.3.8
   Tetradecenoyl-CoA (n-C14:1CoA) ⇌ Trans-Tetradec-2-enoyl-CoA  (cytosol)
   Genes: WP_066203357.1 or WP_066203885.1 or WP_082718072.1 or WP_082718568.1

38. 3-hydroxyacyl-CoA dehydratase (3-hydroxytetradecanoyl-CoA), EC 4.2.1.74
   (S)-3-Hydroxytetradecanoyl-CoA ⇌ H2O + Trans-Tetradec-2-enoyl-CoA  (cytosol)
   Genes: WP_066198232.1 or WP_066198271.1 or WP_066203357.1 or WP_082718072.1 or WP_082718568.1

39. Acyl-CoA dehydrogenase (octadecanoyl-CoA)
   FAD + Stearoyl-CoA (n-C18:0CoA) ⇌ FADH2 + Trans-Octadec-2-enoyl-CoA  (cytosol)
   Genes: WP_066197283.1

40. 3-cis-2-trans-enoyl-CoA isomerase, EC 5.3.3.8
   Octadecenoyl-CoA (n-C18:1CoA) ⇌ Trans-Octadec-2-enoyl-CoA  (cytosol)
   Genes: WP_066203357.1 or WP_066203885.1 or WP_082718072.1 or WP_082718568.1

41. 3-hydroxyacyl-CoA dehydratase (3-hydroxyoctadecanoyl-CoA), EC 4.2.1.134
   (S)-3-Hydroxyoctadecanoyl-CoA ⇌ H2O + Trans-Octadec-2-enoyl-CoA  (cytosol)
   Genes: WP_066203357.1 or WP_082718072.1 or WP_082718568.1

42. 3-hydroxyacyl-CoA dehydrogenase (3-oxododecanoyl-CoA), EC 1.1.1.35
   3-Oxododecanoyl-CoA + H+ + NADH ⇌ (S)-3-Hydroxydodecanoyl-CoA + NAD+  (cytosol)
   Genes: WP_082718365.1 or WP_082718559.1

43. 3-hydroxyacyl-CoA dehydrogenase (3-oxododecanoyl-CoA), EC 1.1.1.35
   (S)-3-Hydroxydodecanoyl-CoA + NAD+ → 3-Oxododecanoyl-CoA + H+ + NADH  (cytosol)
   Genes: WP_066202365.1 or WP_066203885.1

44. 3-hydroxyacyl-CoA dehydrogenase (3-oxotetradecanoyl-CoA), EC 1.1.1.35
   3-Oxotetradecanoyl-CoA + H+ + NADH ⇌ (S)-3-Hydroxytetradecanoyl-CoA + NAD+  (cytosol)
   Genes: WP_082718365.1 or WP_082718559.1

45. 3-hydroxyacyl-CoA dehydrogenase (3-oxotetradecanoyl-CoA), EC 1.1.1.35
   (S)-3-Hydroxytetradecanoyl-CoA + NAD+ → 3-Oxotetradecanoyl-CoA + H+ + NADH  (cytosol)
   Genes: WP_066202365.1 or WP_066203885.1

46. 3-hydroxyacyl-CoA dehydrogenase (3-oxooctadecanoyl-CoA), peroxisomal, EC 1.1.1.35
   3-Oxooctadecanoyl-CoA + H+ + NADH ⇌ (S)-3-Hydroxyoctadecanoyl-CoA + NAD+  (cytosol)
   Genes: WP_082718559.1

47. 3-hydroxyacyl-CoA dehydrogenase (3-oxooctadecanoyl-CoA), EC 1.1.1.35
   (S)-3-Hydroxyoctadecanoyl-CoA + NAD+ → 3-Oxooctadecanoyl-CoA + H+ + NADH  (cytosol)
   Genes: WP_066203885.1

Subsystem: Membrane Lipid Metabolism